Fatty acid activation in Psychromonas hadalis ATCC BAA 638
Subsystem of EMBL GEMs Psychromonas hadalis ATCC BAA 638, a genome-scale metabolic model of Psychromonas hadalis ATCC BAA 638. It holds 3 reactions and 2 genes.
The model file names no subsystems; reactions are grouped by the subsystem or pathway that their identifiers have in BiGG, VMH, KEGG or MetaCyc, so a group may be only a fragment of its pathway.

1. Fatty acid  CoA ligase  hexadecanoate, EC 6.2.1.3
   ATP + Coenzyme A + Hexadecanoate (n-C16:0) -> AMP + Palmitoyl-CoA (n-C16:0CoA) + Diphosphate  (cytosol)
   Genes: WP_022940450.1 or WP_022940755.1

2. Fatty acid  CoA ligase  hexadecenoate
   ATP + Coenzyme A + Hexadecenoate (n-C16:1) -> AMP + Hexadecenoyl-CoA (n-C16:1CoA) + Diphosphate  (cytosol)
   Genes: WP_022940755.1

3. Fatty acid  CoA ligase  octadecenoate
   ATP + Coenzyme A + Octadecenoate (n-C18:1) -> AMP + Octadecenoyl-CoA (n-C18:1CoA) + Diphosphate  (cytosol)
   Genes: WP_022940755.1

Genes: WP_022940450.1, WP_022940755.1